Organism: Flavobacterium columnare. Proteins placed by automatic annotation (unreviewed entries).

Sub-pathway: 1,4-dihydroxy-2-naphthoate from chorismate
Step 2 of 7: 2-succinyl-5-enolpyruvyl-6-hydroxy-3-cyclohexene-1-carboxylic-acid synthase (EC 2.2.1.9). Genes: menD (EH230_06135, A0A2N9PCY2)
  isochorismate + 2-oxoglutarate + H(+) = 5-enolpyruvoyl-6-hydroxy-2-succinyl-cyclohex-3-ene-1-carboxylate + CO2 [RHEA:25593]
Step 6 of 7: 1,4-dihydroxy-2-naphthoyl-CoA synthase (EC 4.1.3.36). Genes: menB (EH230_03685, A0A2N9PDT2)
  2-succinylbenzoyl-CoA + H(+) = 1,4-dihydroxy-2-naphthoyl-CoA + H2O [RHEA:26562]

Pathway: 1,4-dihydroxy-2-naphthoate biosynthesis (quinol/quinone metabolism) in Flavobacterium columnare.
